# Nonribosomal peptide structures - Shouchella lehensis
KEGG pathway ble01054
Organism: Shouchella lehensis (Prokaryotes > Bacteria > Bacilli > Shouchella)
Genes are placed on KEGG's reference pathway by orthology. The organism may not use every step.
Class: Metabolism > Metabolism of terpenoids and polyketides

[Genes]
BleG1_1923: aspartate racemase [K01779; EC 5.1.1.13]
